Pathway: Histidine metabolism - Gymnodinialimonas sp. 57CJ19
KEGG pathway gyj00340
Organism: Gymnodinialimonas sp. 57CJ19 (Prokaryotes > Bacteria > Alphaproteobacteria > Gymnodinialimonas)
Genes are placed on KEGG's reference pathway by orthology. The organism may not use every step.
Class: Metabolism > Amino acid metabolism

[Histidine degradation, histidine => N-formiminoglutamate => glutamate (module M00045, complete in this genome)]
(1) L-Histidine => Urocanate. L-Histidine <=> Urocanate + Ammonia (R01168, EC 4.3.1.3). Catalysed by histidine ammonia-lyase: hutH (AADW23_06600).
(2) Urocanate => 4-Imidazolone-5-propanoate. 4-Imidazolone-5-propanoate <=> Urocanate + H2O (R02914, EC 4.2.1.49). Catalysed by urocanate hydratase: hutU (AADW23_06590).
(3) 4-Imidazolone-5-propanoate => N-Formimino-L-glutamate. 4-Imidazolone-5-propanoate + H2O <=> N-Formimino-L-glutamate (R02288, EC 3.5.2.7). Catalysed by imidazolonepropionase: hutI (AADW23_06605).
(4) N-Formimino-L-glutamate => N-Formyl-L-glutamate. N-Formimino-L-glutamate + H2O <=> N-Formyl-L-glutamate + Ammonia (R02286, EC 3.5.3.13). Catalysed by formimidoylglutamate deiminase: AADW23_06610.
(5) N-Formyl-L-glutamate => L-Glutamate. N-Formyl-L-glutamate + H2O <=> Formate + L-Glutamate (R00525, EC 3.5.1.68). Catalysed by N-formylglutamate deformylase: hutG (AADW23_06595).

[Histidine biosynthesis, PRPP => histidine (module M00026, partly present)]
(1) 5-Phospho-alpha-D-ribose 1-diphosphate <=> 1-(5-Phospho-D-ribosyl)-ATP. 1-(5-Phospho-D-ribosyl)-ATP + Diphosphate <=> ATP + 5-Phospho-alpha-D-ribose 1-diphosphate (R01071, EC 2.4.2.17). Catalysed by ATP phosphoribosyltransferase: hisG (AADW23_07525); ATP phosphoribosyltransferase regulatory subunit: AADW23_07520.
(2) 1-(5-Phospho-D-ribosyl)-ATP => Phosphoribosyl-AMP. 1-(5-Phospho-D-ribosyl)-ATP + H2O <=> Phosphoribosyl-AMP + Diphosphate (R04035, EC 3.6.1.31). Catalysed by phosphoribosyl-ATP pyrophosphohydrolase: AADW23_16075.
(3) Phosphoribosyl-AMP => 5-(5-Phospho-D-ribosylaminoformimino)-1-(5-phosphoribosyl)-imidazole-4-carboxamide. Phosphoribosyl-AMP + H2O <=> 5-(5-Phospho-D-ribosylaminoformimino)-1-(5-phosphoribosyl)-imidazole-4-carboxamide (R04037, EC 3.5.4.19). Catalysed by phosphoribosyl-AMP cyclohydrolase: hisI (AADW23_14175).
(4) 5-(5-Phospho-D-ribosylaminoformimino)-1-(5-phosphoribosyl)-imidazole-4-carboxamide <=> N-(5'-Phospho-D-1'-ribulosylformimino)-5-amino-1-(5''-phospho-D-ribosyl)-4-imidazolecarboxamide (R04640, EC 5.3.1.16). Catalysed by phosphoribosylformimino-5-aminoimidazole carboxamide ribotide isomerase: hisA (AADW23_16060).
(5) N-(5'-Phospho-D-1'-ribulosylformimino)-5-amino-1-(5''-phospho-D-ribosyl)-4-imidazolecarboxamide => D-erythro-1-(Imidazol-4-yl)glycerol 3-phosphate. N-(5'-Phospho-D-1'-ribulosylformimino)-5-amino-1-(5''-phospho-D-ribosyl)-4-imidazolecarboxamide + L-Glutamine <=> D-erythro-1-(Imidazol-4-yl)glycerol 3-phosphate + 1-(5'-Phosphoribosyl)-5-amino-4-imidazolecarboxamide + L-Glutamate (R04558, EC 4.3.2.10). Catalysed by imidazole glycerol-phosphate synthase subunit HisF: hisF (AADW23_16070); imidazole glycerol-phosphate synthase subunit HisH: hisH (AADW23_16045).
(6) D-erythro-1-(Imidazol-4-yl)glycerol 3-phosphate => 3-(Imidazol-4-yl)-2-oxopropyl phosphate. D-erythro-1-(Imidazol-4-yl)glycerol 3-phosphate <=> 3-(Imidazol-4-yl)-2-oxopropyl phosphate + H2O (R03457, EC 4.2.1.19). Catalysed by imidazoleglycerol-phosphate dehydratase: hisB (AADW23_16040).
(7) 3-(Imidazol-4-yl)-2-oxopropyl phosphate <=> L-Histidinol phosphate. L-Histidinol phosphate + 2-Oxoglutarate <=> 3-(Imidazol-4-yl)-2-oxopropyl phosphate + L-Glutamate (R03243, EC 2.6.1.9). Catalysed by histidinol-phosphate aminotransferase: hisC (AADW23_00120), AADW23_08245.
(8) L-Histidinol phosphate => L-Histidinol. Reaction R03013. No gene is listed for this step.
(9) L-Histidinol => L-Histidinal. L-Histidinol + NAD+ <=> L-Histidinal + NADH + H+ (R03012, EC 1.1.1.23). Catalysed by histidinol dehydrogenase: hisD (AADW23_10585).
(10) L-Histidinal => L-Histidine. L-Histidinal + H2O + NAD+ <=> L-Histidine + NADH + H+ (R01163, EC 1.1.1.23). Catalysed by histidinol dehydrogenase: hisD.

[Further reactions]
  L-Glutamate + L-Cysteine => gamma-L-Glutamyl-L-cysteine. ATP + L-Glutamate + L-Cysteine <=> ADP + Orthophosphate + gamma-L-Glutamyl-L-cysteine (R00894, EC 6.3.2.2). Catalysed by glutamate---cysteine ligase: AADW23_01990.
  Imidazole-4-acetaldehyde => Imidazole-4-acetate. Imidazole-4-acetaldehyde + NAD+ + H2O <=> Imidazole-4-acetate + NADH + H+ (R04065, EC 1.2.1.3). Catalysed by aldehyde dehydrogenase (NAD+): AADW23_02510, AADW23_06500, AADW23_06555.
  N-Methylhistamine => Methylimidazole acetaldehyde. N-Methylhistamine + H2O + Oxygen <=> Methylimidazole acetaldehyde + Ammonia + Hydrogen peroxide (R04674, EC 1.4.3.4). Catalysed by monoamine oxidase: AADW23_17255.

[Modules complete in this genome]
  Histidine degradation, histidine => N-formiminoglutamate => glutamate (M00045)
